Malonyl-CoA biosynthesis in Lysobacter capsici AZ78

Class: Lipid metabolism. Proteins placed by automatic annotation (unreviewed entries).

Sub-pathway: malonyl-CoA from acetyl-CoA
Step 1 of 1: biotin carboxylase (EC 6.3.4.14). Genes: AZ78_2204 (A0A108U8R9)
  N(6)-biotinyl-L-lysyl-[protein] + hydrogencarbonate + ATP = N(6)-carboxybiotinyl-L-lysyl-[protein] + ADP + phosphate + H(+) [RHEA:13501]
Step 1 of 1: acetyl-CoA carboxytransferase (EC 2.1.3.15). Genes: accD (AZ78_0136, A0A108U4W5), accA (AZ78_1245, A0A125MMK3)
  N(6)-carboxybiotinyl-L-lysyl-[protein] + acetyl-CoA = N(6)-biotinyl-L-lysyl-[protein] + malonyl-CoA [RHEA:54728]
